# Anthocyanin biosynthesis - Salvia miltiorrhiza (redroot sage)
KEGG pathway smil00942
Organism: Salvia miltiorrhiza (redroot sage) (Eukaryotes > Plants > Eudicots > Mint family)
Projected from a reference pathway through KEGG orthologs, so not all of it need apply to this organism.
Only part of this genome's gene assignments is listed here.
Class: Metabolism > Biosynthesis of other secondary metabolites

Anthocyanidins (aglycones) and anthocyanins (glycosides) are common plant pigments and belong to a structural subclass of flavonoids characterized by a 2-phenylbenzopyrylium unit. They are derived along the flavonoid modification pathways and further separated into three types, pelargonidin, cyanidin, and delphinidin, due to the different number of hydroxyl groups in the phenyl group.

Reactions
- Pelargonidin => Pelargonidin 3-O-glucoside. Pelargonidin + UDP-glucose <=> Pelargonidin 3-O-glucoside + UDP (R06534, EC 2.4.1.115). Catalysed by anthocyanidin 3-O-glucosyltransferase: 131003928.
- Pelargonidin 3-O-glucoside => Pelargonidin 3-O-(6-caffeoyl-beta-D-glucoside). Pelargonidin 3-O-glucoside + Caffeoyl-CoA <=> Pelargonidin 3-O-(6-caffeoyl-beta-D-glucoside) + CoA (R07873, EC 2.3.1.215). Catalysed by anthocyanidin 3-O-glucoside 6''-O-acyltransferase: 131012594, 131012595, 131012596.
- Pelargonin => Pelargonidin 3-O-(6-caffeoyl-beta-D-glucoside) 5-O-beta-D-glucoside. Pelargonin + Caffeoyl-CoA <=> Pelargonidin 3-O-(6-caffeoyl-beta-D-glucoside) 5-O-beta-D-glucoside + CoA (R07876, EC 2.3.1.215). Catalysed by anthocyanidin 3-O-glucoside 6''-O-acyltransferase: 131012594, 131012595, 131012596.
- Pelargonidin 3-O-glucoside => Pelargonidin 3-(6-p-coumaroyl)glucoside. Pelargonidin 3-O-glucoside + p-Coumaroyl-CoA <=> Pelargonidin 3-(6-p-coumaroyl)glucoside + CoA (R07927, EC 2.3.1.215). Catalysed by anthocyanidin 3-O-glucoside 6''-O-acyltransferase: 131012594, 131012595, 131012596.
- Cyanidin => Cyanidin 3-O-glucoside. Cyanidin + UDP-glucose <=> Cyanidin 3-O-glucoside + UDP (R06535, EC 2.4.1.115). Catalysed by anthocyanidin 3-O-glucosyltransferase: 131003928.
- Cyanidin 3-O-glucoside => Cyanidin 3-O-(6-O-p-coumaroyl)glucoside. Cyanidin 3-O-glucoside + p-Coumaroyl-CoA <=> Cyanidin 3-O-(6-O-p-coumaroyl)glucoside + CoA (R06544, EC 2.3.1.215). Catalysed by anthocyanidin 3-O-glucoside 6''-O-acyltransferase: 131012594, 131012595, 131012596.
- Cyanidin 3,5-O-diglucoside => Cyanidin 3-O-(6-O-p-coumaroyl)glucoside-5-O-glucoside. Cyanidin 3,5-O-diglucoside + p-Coumaroyl-CoA <=> Cyanidin 3-O-(6-O-p-coumaroyl)glucoside-5-O-glucoside + CoA (R06545, EC 2.3.1.215). Catalysed by anthocyanidin 3-O-glucoside 6''-O-acyltransferase: 131012594, 131012595, 131012596.
- Cyanidin 3-O-glucoside => Cyanidin 3-(6-p-caffeoyl)glucoside. Cyanidin 3-O-glucoside + Caffeoyl-CoA <=> Cyanidin 3-(6-p-caffeoyl)glucoside + CoA (R07928, EC 2.3.1.215). Catalysed by anthocyanidin 3-O-glucoside 6''-O-acyltransferase: 131012594, 131012595, 131012596.
- Delphinidin => Delphinidin 3-O-glucoside. Delphinidin + UDP-glucose <=> Delphinidin 3-O-glucoside + UDP (R06536, EC 2.4.1.115). Catalysed by anthocyanidin 3-O-glucosyltransferase: 131003928.
- Delphinidin 3-O-glucoside => Delphinidin 3-O-(6-caffeoyl-beta-D-glucoside). Delphinidin 3-O-glucoside + Caffeoyl-CoA <=> Delphinidin 3-O-(6-caffeoyl-beta-D-glucoside) + CoA (R07926, EC 2.3.1.215). Catalysed by anthocyanidin 3-O-glucoside 6''-O-acyltransferase: 131012594, 131012595, 131012596.
- Delphinidin 3-O-glucoside => Delphinidin 3-(6-p-coumaroyl)glucoside. Delphinidin 3-O-glucoside + p-Coumaroyl-CoA <=> Delphinidin 3-(6-p-coumaroyl)glucoside + CoA (R07929, EC 2.3.1.215). Catalysed by anthocyanidin 3-O-glucoside 6''-O-acyltransferase: 131012594, 131012595, 131012596.
